Chorismate biosynthesis in Alteromonas aestuariivivens

Class: Metabolic intermediate biosynthesis. Proteins placed by automatic annotation (unreviewed entries).

Sub-pathway: chorismate from D-erythrose 4-phosphate and phosphoenolpyruvate
Step 1 of 7: 3-deoxy-7-phosphoheptulonate synthase (EC 2.5.1.54). Genes: DXV75_11505 (A0A3D8M6P3)
  D-erythrose 4-phosphate + phosphoenolpyruvate + H2O = 7-phospho-2-dehydro-3-deoxy-D-arabino-heptonate + phosphate [RHEA:14717]
Step 2 of 7: 3-dehydroquinate synthase (EC 4.2.3.4). Genes: aroB (DXV75_06880, A0A3D8MA15)
  7-phospho-2-dehydro-3-deoxy-D-arabino-heptonate = 3-dehydroquinate + phosphate [RHEA:21968]
Step 3 of 7: 3-dehydroquinate dehydratase (EC 4.2.1.10). Genes: aroQ (DXV75_12595, A0A3D8M5P2)
  3-dehydroquinate = 3-dehydroshikimate + H2O [RHEA:21096]
Step 4 of 7: shikimate dehydrogenase (NADP(+)) (EC 1.1.1.25). Genes: aroE (DXV75_11745, A0A3D8M564)
  shikimate + NADP(+) = 3-dehydroshikimate + NADPH + H(+) [RHEA:17737]
Step 5 of 7: shikimate kinase (EC 2.7.1.71). Genes: aroK (DXV75_06875, A0A3D8M9I4)
  shikimate + ATP = 3-phosphoshikimate + ADP + H(+) [RHEA:13121]
Step 6 of 7: 3-phosphoshikimate 1-carboxyvinyltransferase (EC 2.5.1.19). Genes: aroA (DXV75_04505, A0A3D8MAM5)
  3-phosphoshikimate + phosphoenolpyruvate = 5-O-(1-carboxyvinyl)-3-phosphoshikimate + phosphate [RHEA:21256]
Step 7 of 7: chorismate synthase (EC 4.2.3.5). Genes: aroC (DXV75_11115, A0A3D8M655)
  5-O-(1-carboxyvinyl)-3-phosphoshikimate = chorismate + phosphate [RHEA:21020]
